CDP-diacylglycerol biosynthesis in Streptomyces griseomycini

Class: Phospholipid metabolism. Proteins placed by automatic annotation (unreviewed entries).

Sub-pathway: CDP-diacylglycerol from sn-glycerol 3-phosphate
Step 3 of 3: phosphatidate cytidylyltransferase (EC 2.7.7.41). Genes: FHS37_006385 (A0A7W7V9Q0)
  a 1,2-diacyl-sn-glycero-3-phosphate + CTP + H(+) = a CDP-1,2-diacyl-sn-glycerol + diphosphate [RHEA:16229]
